# Protein processing in endoplasmic reticulum - Eubacterium callanderi
KEGG pathway elm04141
Organism: Eubacterium callanderi (Prokaryotes > Bacteria > Clostridia > Eubacterium)
Derived from the reference map by orthology, which does not show that the pathway is active here.
Class: Genetic Information Processing > Folding, sorting and degradation

Genes:
- ELI_4189: Molecular chaperone [K04079]
- ELI_4153: hypothetical protein [K13993]
